Organism: Lolium perenne
Source: MapMan bin assignment (PLAZA 5.0)

Subgroup 1 (3):
V3.Lp_chr3_0G16736, V3.Lp_chr1_0G14306, V3.Lp_chr4_0G2940

Subgroup 2 (6):
V3.Lp_chr7_0.1G9830, V3.Lp_chr2_0G13704, V3.Lp_chr7_0.1G4042, V3.Lp_chr7_0.1G4044, V3.Lp_chr7_0.1G9832, V3.Lp_chr5_0G9622

Subgroup 3 (4):
V3.Lp_chr1_0G3912, V3.Lp_chr2_0G23072, V3.Lp_chr6_0G16902, V3.Lp_chr7_0.1G1926

Subgroup 4 (1):
V3.Lp_chr4_0G15974

MapMan bin: Lipid metabolism > lipid degradation > triacylglycerol lipase activities > diacyl-/triacylglycerol lipase activities
Identifier: 5.7.1.2
Parent bin: Lipid metabolism > lipid degradation > triacylglycerol lipase activities
Child terms with annotated genes: Lipid metabolism > lipid degradation > triacylglycerol lipase activities > diacyl-/triacylglycerol lipase activities > lipase (Patatin/SDP) (3); Lipid metabolism > lipid degradation > triacylglycerol lipase activities > diacyl-/triacylglycerol lipase activities > lipase (LIP) (6); Lipid metabolism > lipid degradation > triacylglycerol lipase activities > diacyl-/triacylglycerol lipase activities > lipase (OBL) (4); Lipid metabolism > lipid degradation > triacylglycerol lipase activities > diacyl-/triacylglycerol lipase activities > lipase (ATGL) (1)
